(R)-pantothenate biosynthesis in Brevibacterium jeotgali

Class: Cofactor biosynthesis. Proteins placed by automatic annotation (unreviewed entries).

Sub-pathway: (R)-pantoate from 3-methyl-2-oxobutanoate
Step 1 of 2: 3-methyl-2-oxobutanoate hydroxymethyltransferase (EC 2.1.2.11). Genes: panB (BJEO58_01509, A0A2H1L4T6)
  (6R)-5,10-methylene-5,6,7,8-tetrahydrofolate + 3-methyl-2-oxobutanoate + H2O = 2-dehydropantoate + (6S)-5,6,7,8-tetrahydrofolate [RHEA:11824]
Step 2 of 2: 2-dehydropantoate 2-reductase (EC 1.1.1.169). Genes: BJEO58_01019 (A0A2H1L3F0)
  (R)-pantoate + NADP(+) = 2-dehydropantoate + NADPH + H(+) [RHEA:16233]

Sub-pathway: (R)-pantothenate from (R)-pantoate and beta-alanine
Step 1 of 1: pantoate--beta-alanine ligase (AMP-forming) (EC 6.3.2.1). Genes: panC (BJEO58_01590, A0A2H1L526)
  (R)-pantoate + beta-alanine + ATP = (R)-pantothenate + AMP + diphosphate + H(+) [RHEA:10912]
